MapMan bin: RNA processing > pre-mRNA splicing > spliceosome-associated non-snRNP factor activities > SMU splicing factor complex
Species: Calamus simplicifolius
Database: MapMan bin assignment (PLAZA 5.0)
Identifier: 16.2.6.10
Parent bin: RNA processing > pre-mRNA splicing > spliceosome-associated non-snRNP factor activities
Child terms with annotated genes: RNA processing > pre-mRNA splicing > spliceosome-associated non-snRNP factor activities > SMU splicing factor complex > component SMU1 (2); RNA processing > pre-mRNA splicing > spliceosome-associated non-snRNP factor activities > SMU splicing factor complex > component SMU2 (1)

RNA processing > pre-mRNA splicing > spliceosome-associated non-snRNP factor activities > SMU splicing factor complex > component SMU1 (2):
CALSI_Maker00020629, CALSI_Maker00021972

RNA processing > pre-mRNA splicing > spliceosome-associated non-snRNP factor activities > SMU splicing factor complex > component SMU2 (1):
CALSI_Maker00001573
